Organism: Parasutterella excrementihominis YIT 11859. Proteins placed by automatic annotation (unreviewed entries).

Sub-pathway: L-leucine from 3-methyl-2-oxobutanoate
Step 1 of 4: 2-isopropylmalate synthase (EC 2.3.3.13). Genes: leuA (HMPREF9439_02141, F3QMG6)
  3-methyl-2-oxobutanoate + acetyl-CoA + H2O = (2S)-2-isopropylmalate + CoA + H(+) [RHEA:21524]
Step 2 of 4: 3-isopropylmalate dehydratase (EC 4.2.1.33). Genes: leuD (HMPREF9439_01392, F3QKD4), HMPREF9439_01393 (F3QKD5), leuD (HMPREF9439_02234, F3QMQ5), leuC (HMPREF9439_02235, F3QMQ6)
  (2R,3S)-3-isopropylmalate = (2S)-2-isopropylmalate [RHEA:32287]
Step 3 of 4: 3-isopropylmalate dehydrogenase (EC 1.1.1.85). Genes: leuB (HMPREF9439_02233, F3QMQ4)
  (2R,3S)-3-isopropylmalate + NAD(+) = 4-methyl-2-oxopentanoate + CO2 + NADH [RHEA:32271]
Step 4 of 4: branched-chain-amino-acid transaminase (EC 2.6.1.42). Genes: HMPREF9439_02478 (F3QNE6)
  L-isoleucine + 2-oxoglutarate = (S)-3-methyl-2-oxopentanoate + L-glutamate [RHEA:24801]
  L-leucine + 2-oxoglutarate = 4-methyl-2-oxopentanoate + L-glutamate [RHEA:18321]
  L-valine + 2-oxoglutarate = 3-methyl-2-oxobutanoate + L-glutamate [RHEA:24813]

Pathway: L-leucine biosynthesis (amino-acid biosynthesis) in Parasutterella excrementihominis YIT 11859.
